Propanoate degradation in Rhodococcus wratislaviensis

Class: Organic acid metabolism. Proteins placed by automatic annotation (unreviewed entries).

Member: aconitate hydratase (EC 4.2.1.3); 2-methylisocitrate dehydratase (EC 4.2.1.99). Genes: Rhow_000593 (A0A402C2F3), Rhow_001420 (A0A402C474)
  citrate = D-threo-isocitrate [RHEA:10336]
  (2S,3R)-3-hydroxybutane-1,2,3-tricarboxylate = 2-methyl-cis-aconitate + H2O [RHEA:17941]
Member: methylisocitrate lyase (EC 4.1.3.30). Genes: Rhow_002635 (A0A402C676)
  (2S,3R)-3-hydroxybutane-1,2,3-tricarboxylate = pyruvate + succinate [RHEA:16809]
Member: 2-methylisocitrate dehydratase (EC 4.2.1.99). Genes: leuC (Rhow_004129, A0A402CA72)
  (2S,3R)-3-hydroxybutane-1,2,3-tricarboxylate = 2-methyl-cis-aconitate + H2O [RHEA:17941]
